Na+-translocating Fd:NADH oxidoreductase in Allochromatium vinosum DSM 180

Genome GCF_000025485.1 (Gammaproteobacteria); 6 of 6 orthologous groups present.

- RnfA, Na+-translocating ferredoxin:NAD+ oxidoreductase RNF, RnfA subunit (COG4657; EC 7.2.1.2): ALVIN_RS02830 (WP_012969796.1, 193 aa), ALVIN_RS05820 (WP_012970391.1, 196 aa), ALVIN_RS13350 (WP_012971850.1, 191 aa)
- RnfB, Na+-translocating ferredoxin:NAD+ oxidoreductase RNF, RnfB subunit (COG2878; EC 7.2.1.2): ALVIN_RS02825 (WP_012969795.1, 189 aa), ALVIN_RS05790 (WP_012970385.1, 291 aa), ALVIN_RS13355 (WP_012971851.1, 178 aa)
- RnfC, Na+-translocating ferredoxin:NAD+ oxidoreductase  RNF, RnfC subunit (COG4656; EC 7.2.1.2): ALVIN_RS02820 (WP_012969794.1, 528 aa), ALVIN_RS05800 (WP_012970387.1, 461 aa), ALVIN_RS13360 (WP_012971852.1, 504 aa)
- RnfD, Na+-translocating ferredoxin:NAD+ oxidoreductase  RNF, RnfD subunit (COG4658; EC 7.2.1.2): ALVIN_RS02810 (WP_012969792.1, 346 aa), ALVIN_RS05805 (WP_012970388.1, 342 aa), ALVIN_RS13365 (WP_012971853.1, 363 aa)
- RnfE, Na+-translocating ferredoxin:NAD+ oxidoreductase  RNF, RnfE subunit (COG4660; EC 7.2.1.2): ALVIN_RS02800 (WP_012969790.1, 232 aa), ALVIN_RS05815 (WP_012970390.1, 220 aa), ALVIN_RS13375 (WP_012971855.1, 236 aa)
- RnfG, Na+-translocating ferredoxin:NAD+ oxidoreductase RNF, RnfG subunit (COG4659; EC 7.2.1.2): ALVIN_RS02805 (WP_012969791.1, 218 aa), ALVIN_RS05810 (WP_012970389.1, 230 aa), ALVIN_RS13370 (WP_012971854.1, 220 aa)
